Protein translocation > mitochondrion > inner mitochondrion membrane TIM translocation system > component Pam16
Sorghum bicolor, MapMan bin assignment (PLAZA 5.0)

Identifier: 23.2.3.1
Parent bin: Protein translocation > mitochondrion > inner mitochondrion membrane TIM translocation system

Genes assigned to this bin (3):
- LOC8056157 (mitochondrial import inner membrane translocase subunit PAM16 like 2)
- LOC8067409 (mitochondrial import inner membrane translocase subunit PAM16 like 2)
- LOC8077395 (mitochondrial import inner membrane translocase subunit PAM16 like 2)
